EMBL GEMs Dietzia timorensis ID05 A0528: Carbohydrates and related molecules
Organism: Dietzia timorensis ID05 A0528
6 reactions and 3 genes.
The model file names no subsystems; reactions are grouped by the subsystem or pathway that their identifiers have in BiGG, VMH, KEGG or MetaCyc, so a group may be only a fragment of its pathway.

1. Aldehyde dehydrogenase  propanal  NAD (ALDD3)
   H2O + NAD+ + Propanal => 2 H+ + NADH + Propionate (n-C3:0)  (cytosol)
   Genes: WP_006897513.1

2. Aldehyde dehydrogenase  aminoacetaldehyde  NAD (ALDD31_1)
   H2O + NAD+ + Aminoacetaldehyde => Glycine + H+ + NADH  (cytosol)
   Genes: WP_006897513.1

3. Aldehyde dehydrogenase  hexanal  NAD (ALDD6), EC 1.2.1.3, 1.2.1.36, 1.2.1.48
   H2O + NAD+ + Hexanal => 2 H+ + Hexanoate (n-C6:0) + NADH  (cytosol)
   Genes: WP_006897513.1

4. Arabinose reductase (ARABRr), EC 1.1.1.2, 1.1.1.21
   L-Arabinose + H+ + NADPH <=> NADP+ + L Arabinitol  (cytosol)
   Genes: WP_067477007.1

5. Maltodextrin glucosidase  dextrin (MLTG6)
   2 H2O + Dextrin => 2 D-Glucose  (cytosol)
   Genes: WP_075845008.1

6. B phosphoglucomutase (PGMT_B), EC 5.4.2.6
   Beta D glucose 6 phosphate <=> Beta D Glucose 1 phosphate  (cytosol)

Genes: WP_006897513.1, WP_067477007.1, WP_075845008.1